# Porphyrin metabolism - Pseudomyrmex gracilis (graceful twig ant)
KEGG pathway pgc00860
Organism: Pseudomyrmex gracilis (graceful twig ant) (Eukaryotes > Animals > Insects > Hymenoptera)
The steps and any description are KEGG's general ones. This genome's genes are matched to them by orthology.
Class: Metabolism > Metabolism of cofactors and vitamins

Heme biosynthesis, plants and bacteria, glutamate => heme (module M00121, partly present):
Step 1: L-Glutamate => L-Glutamyl-tRNA(Glu). tRNA(Glu) + L-Glutamate + ATP <=> L-Glutamyl-tRNA(Glu) + Diphosphate + AMP (R05578, EC 6.1.1.17). Catalysed by glutamyl-tRNA synthetase: GluRS-m (109863353); bifunctional glutamyl/prolyl-tRNA synthetase: GluProRS (109852273).
Step 2: L-Glutamyl-tRNA(Glu) => (S)-4-Amino-5-oxopentanoate. Reaction R04109. No gene is listed for this step.
Step 3: (S)-4-Amino-5-oxopentanoate => 5-Aminolevulinate. Reaction R02272. No gene is listed for this step.
Step 4: 5-Aminolevulinate => Porphobilinogen. Reaction R00036. No gene is listed for this step.
Step 5: Porphobilinogen => Hydroxymethylbilane. 4 Porphobilinogen + H2O <=> Hydroxymethylbilane + 4 Ammonia (R00084, EC 2.5.1.61). Catalysed by hydroxymethylbilane synthase: l(3)02640 (109857973).
Step 6: Hydroxymethylbilane => Uroporphyrinogen III. Hydroxymethylbilane <=> Uroporphyrinogen III + H2O (R03165, EC 4.2.1.75). Catalysed by uroporphyrinogen-III synthase: Uros1 (109855561).
Step 7: Uroporphyrinogen III => Coproporphyrinogen III. Uroporphyrinogen III <=> Coproporphyrinogen III + 4 CO2 (R03197, EC 4.1.1.37). Catalysed by uroporphyrinogen decarboxylase: Urod (109861459).
Step 8: Coproporphyrinogen III => Protoporphyrinogen IX. Coproporphyrinogen III + Oxygen <=> Protoporphyrinogen IX + 2 CO2 + 2 H2O (R03220, EC 1.3.3.3). Catalysed by coproporphyrinogen III oxidase: Coprox (109856988).
Step 9: Protoporphyrinogen IX => Protoporphyrin. Protoporphyrinogen IX + 3 Oxygen <=> Protoporphyrin + 3 Hydrogen peroxide (R03222, EC 1.3.3.4). Catalysed by protoporphyrinogen/coproporphyrinogen III oxidase: Ppox (109863379).
Step 10: Protoporphyrin => Heme. Protoporphyrin + Fe2+ <=> Heme + 2 H+ (R00310, EC 4.98.1.1). Catalysed by protoporphyrin/coproporphyrin ferrochelatase: FeCH (109859653).

Heme biosynthesis, bacteria, glutamyl-tRNA => coproporphyrin III => heme (module M00926, partly present):
Step 1: L-Glutamyl-tRNA(Glu) => (S)-4-Amino-5-oxopentanoate. Reaction R04109. No gene is listed for this step.
Step 2: (S)-4-Amino-5-oxopentanoate => 5-Aminolevulinate. Reaction R02272. No gene is listed for this step.
Step 3: 5-Aminolevulinate => Porphobilinogen. Reaction R00036. No gene is listed for this step.
Step 4: Porphobilinogen => Hydroxymethylbilane. Reaction R00084 (l(3)02640), as in step 5 of module M00121.
Step 5: Hydroxymethylbilane => Uroporphyrinogen III. Reaction R03165 (Uros1), as in step 6 of module M00121.
Step 6: Uroporphyrinogen III => Coproporphyrinogen III. Reaction R03197 (Urod), as in step 7 of module M00121.
Step 7: Coproporphyrinogen III => Coproporphyrin III. Coproporphyrinogen III + 3 Oxygen <=> Coproporphyrin III + 3 Hydrogen peroxide (R04178, EC 1.3.3.15). Catalysed by protoporphyrinogen/coproporphyrinogen III oxidase: Ppox.
Step 8: Coproporphyrin III => Fe-coproporphyrin III. Fe-coproporphyrin III + 2 H+ <=> Coproporphyrin III + Fe2+ (R11329, EC 4.99.1.9). Catalysed by protoporphyrin/coproporphyrin ferrochelatase: FeCH.
Step 9: Fe-coproporphyrin III => Heme. Reaction R11522. No gene is listed for this step.

Further reactions:
- Cob(II)yrinate a,c diamide => Adenosyl cobyrinate a,c diamide. 2 ATP + 2 Cob(II)yrinate a,c diamide + [Reduced NADPH---hemoprotein reductase] <=> 2 Triphosphate + 2 Adenosyl cobyrinate a,c diamide + [Oxidized NADPH---hemoprotein reductase] (R12184, EC 2.5.1.17). Catalysed by cob(I)alamin adenosyltransferase: 109860508.
- Glycine => 5-Aminolevulinate. Succinyl-CoA + Glycine <=> 5-Aminolevulinate + CoA + CO2 (R00830, EC 2.3.1.37). Catalysed by 5-aminolevulinate synthase: Alas (109852265).
- Cob(I)yrinate a,c diamide => Adenosyl cobyrinate a,c diamide. Cob(I)yrinate a,c diamide + ATP <=> Adenosyl cobyrinate a,c diamide + Triphosphate (R05220, EC 2.5.1.17). Catalysed by cob(I)alamin adenosyltransferase: 109860508.
- Uroporphyrinogen I => Coproporphyrinogen I. Uroporphyrinogen I <=> Coproporphyrinogen I + 4 CO2 (R04972, EC 4.1.1.37). Catalysed by uroporphyrinogen decarboxylase: Urod.
- Heme <=> Biliverdin + Fe2+. Heme + 3 [Reduced NADPH---hemoprotein reductase] + 3 Oxygen <=> Biliverdin + CO + Fe2+ + 3 [Oxidized NADPH---hemoprotein reductase] + 3 H2O (R00311, EC 1.14.14.18). Catalysed by heme oxygenase 2: Ho (109860607).
- Fe2+ => Fe3+. Oxygen + 4 Fe2+ + 4 H+ <=> 4 Fe3+ + 2 H2O (R00078, EC 1.16.3.1). Catalysed by ferritin heavy chain: Fer1HCH (109853002), Fer3HCH (109855569); frataxin: fh (109854040).
- Biliverdin => Bilirubin. Bilirubin + NAD+ <=> Biliverdin + NADH + H+ (R02391, EC 1.3.1.24). Catalysed by biliverdin reductase / flavin reductase: 109861802.
- Bilirubin => Bilirubin beta-diglucuronide. 2 UDP-glucuronate + Bilirubin <=> 2 UDP + Bilirubin beta-diglucuronide (R02389, EC 2.4.1.17). Catalysed by glucuronosyltransferase: 109854100, 109854339, 109854851, 109855231, 109857356, 109857806, 109859296, 109863956, 109863961, 109864011.
- Bilirubin beta-diglucuronide => D-Urobilinogen. Bilirubin beta-diglucuronide + 2 H2O + 3 Reduced acceptor <=> D-Urobilinogen + 2 D-Glucuronate + 3 Acceptor (R04979, EC 3.2.1.31). Catalysed by beta-glucuronidase: 109852345.
- Biliverdin => Bilirubin. Bilirubin + NADP+ <=> Biliverdin + NADPH + H+ (R02393, EC 1.3.1.24). Catalysed by biliverdin reductase / flavin reductase: 109861802.
- Heme => Cytochrome c. Cytochrome c <=> Apocytochrome c + Heme (R02480, EC 4.4.1.17). Catalysed by cytochrome c heme-lyase: Cchl (109851809).
- Heme => Heme O. Heme + H2O + trans,trans-Farnesyl diphosphate <=> Heme O + Diphosphate (R07411, EC 2.5.1.141). Catalysed by heme o synthase: Cox10 (109858439).
- Heme O => Heme A. Heme O + H2O + 2 Acceptor <=> Heme A + 2 Reduced acceptor (R07412, EC 1.17.99.9). Catalysed by heme a synthase: 109853208.
- Cob(I)alamin => Cobamide coenzyme. ATP + Cob(I)alamin <=> Triphosphate + Cobamide coenzyme (R01492, EC 2.5.1.17). Catalysed by cob(I)alamin adenosyltransferase: 109860508.
- Cobinamide => Adenosyl cobinamide. ATP + Cobinamide <=> Triphosphate + Adenosyl cobinamide (R07268, EC 2.5.1.17). Catalysed by cob(I)alamin adenosyltransferase: 109860508.
